L-proline biosynthesis in Phytophthora ramorum

Class: Amino-acid biosynthesis. Proteins placed by automatic annotation (unreviewed entries).

Sub-pathway: L-glutamate 5-semialdehyde from L-glutamate
Step 2 of 2: glutamate-5-semialdehyde dehydrogenase (EC 1.2.1.41); glutamate 5-kinase (EC 2.7.2.11). Genes: Phyra71236 (H3G8K5)
  L-glutamate 5-semialdehyde + phosphate + NADP(+) = L-glutamyl 5-phosphate + NADPH + H(+) [RHEA:19541]
  L-glutamate + ATP = L-glutamyl 5-phosphate + ADP [RHEA:14877]

Sub-pathway: L-glutamate 5-semialdehyde from L-ornithine
Step 1 of 1: ornithine aminotransferase (EC 2.6.1.13). Genes: Phyra49345 (H3G741)
  a 2-oxocarboxylate + L-ornithine = L-glutamate 5-semialdehyde + an L-alpha-amino acid [RHEA:13877]
Step 1 of 1: ornithine aminotransferase (EC 2.6.1.13). Genes: Phyra71772 (H3G9P9), Phyra72413 (H3GB14)
  a 2-oxocarboxylate + L-ornithine = L-glutamate 5-semialdehyde + an L-alpha-amino acid [RHEA:13877]
  L-ornithine + 2-oxoglutarate = L-glutamate 5-semialdehyde + L-glutamate [RHEA:25160]
